Choline biosynthesis III

Organism: Triticum dicoccoides
Source: Plant Reactome R-TDI-1119276; GO: choline biosynthetic process (GO:0042425)

Inferred computationally, by protein orthology, from the curated rice pathway; names of forms and residue numbers follow that pathway's proteins.

Parent pathway: Fatty acid and lipid metabolism

Steps in order:

Reaction 1: phosphoryl-choline+CTP->CDP-choline+diphosphate
Inputs: ChoP + CTP
Outputs: CDP-Cho + PPi
Takes place in: cytosol
Enzyme or catalyst: Homologues of choline-phosphate cytidylyltransferase, choline-phosphate cytidylyltransferase activity (EC 2.7.7.15)
Where:
  ChoP = phosphocholine
  CDP-Cho = CDP-choline
  Homologues of choline-phosphate cytidylyltransferase = any of LOC119316348, LOC119322562
Follows, from another pathway: Choline biosynthesis I
Followed by: step 2

Reaction 2: CDP-choline+1,2-diacylglycerol->phosphatidylcholine+CMP
Inputs: DAG + CDP-Cho
Outputs: PC + CMP
Takes place in: cytosol
Enzyme or catalyst: Homologues of Diacylglycerol cholinephosphotransferase, diacylglycerol cholinephosphotransferase activity (EC 2.7.8.2)
Where:
  DAG = 1,2-diacyl-sn-glycerol
  PC = 1,2-diacyl-sn-glycero-3-phosphocholine
  CMP = cytidine 5'-monophosphate(2-)
  Homologues of Diacylglycerol cholinephosphotransferase = any of TRIDC6AG008890, LOC119322749
Followed by: step 3

Reaction 3: phosphatidylcholine+H2O->choline+1,2-diacylglycerol-3-phosphate
Inputs: PC [cytosol] + H2O
Outputs: PA [cytosol] + Cho [cytosol]
Enzyme or catalyst: phospholipase D [cytosol], D-type glycerophospholipase activity (EC 3.1.4.4)
Where:
  PA = phosphatidate(2-)
  Cho = choline
  phospholipase D = any of Homologues of phospholipase D
  Homologues of phospholipase D = any of LOC119302716, LOC119311395

Participating genes (8): LOC119302716, LOC119311395, LOC119316348, LOC119322562, LOC119322749, LOC119331092, LOC119341936, TRIDC6AG008890